A KEGG organism pathway
Organism: Arcobacter acticola (Prokaryotes > Bacteria > Campylobacterota > Arcobacter)
Projected from a reference pathway through KEGG orthologs, so not all of it need apply to this organism.

[Reaction sequence 1 (genes listed for only part of it)]
Step 1: Tetrahydrofolate <=> 5,10-Methylenetetrahydrofolate. 5,10-Methylenetetrahydrofolate + Glycine + H2O <=> Tetrahydrofolate + L-Serine (R00945, EC 2.1.2.1). Catalysed by glycine hydroxymethyltransferase: glyA (AACT_0928).
Step 2: 5,10-Methylenetetrahydrofolate <=> 5,10-Methenyltetrahydrofolate. 5,10-Methylenetetrahydrofolate + NADP+ <=> 5,10-Methenyltetrahydrofolate + NADPH (R01220, EC 1.5.1.5). Catalysed by methylenetetrahydrofolate dehydrogenase (NADP+) / methenyltetrahydrofolate cyclohydrolase: folD (AACT_0910).
Step 3: 5,10-Methenyltetrahydrofolate <=> 10-Formyltetrahydrofolate. 5,10-Methenyltetrahydrofolate + H2O <=> 10-Formyltetrahydrofolate + H+ (R01655, EC 3.5.4.9). Catalysed by methylenetetrahydrofolate dehydrogenase (NADP+) / methenyltetrahydrofolate cyclohydrolase: folD.
Step 4: 10-Formyltetrahydrofolate <=> Tetrahydrofolate. Reaction R00943. No gene is listed for this step.

[Further reactions]
- L-Methionine => S-Adenosyl-L-methionine. Orthophosphate + Diphosphate + S-Adenosyl-L-methionine <=> ATP + L-Methionine + H2O (R00177, EC 2.5.1.6). Catalysed by S-adenosylmethionine synthetase: metK (AACT_0713).
- 5-Methyltetrahydrofolate <=> Tetrahydrofolate. 5-Methyltetrahydrofolate + L-Homocysteine <=> Tetrahydrofolate + L-Methionine (R00946, EC 2.1.1.13). Catalysed by 5-methyltetrahydrofolate--homocysteine methyltransferase: metH (AACT_0190).
- 5,10-Methylenetetrahydrofolate <=> Dihydrofolate. dUMP + 5,10-Methylenetetrahydrofolate <=> Dihydrofolate + dTMP (R02101, EC 2.1.1.45). Catalysed by thymidylate synthase: thyA (AACT_0476).
- Dihydrofolate <=> Tetrahydrofolate. Tetrahydrofolate + NAD+ <=> Dihydrofolate + NADH + H+ (R00936, EC 1.5.1.3). Catalysed by dihydrofolate reductase: folA (AACT_0477).
- Dihydrofolate <=> Tetrahydrofolate. Tetrahydrofolate + NADP+ <=> Dihydrofolate + NADPH + H+ (R00939, EC 1.5.1.3). Catalysed by dihydrofolate reductase: folA.
- Folinic acid => 5,10-Methenyltetrahydrofolate. ATP + Folinic acid + H+ <=> ADP + Orthophosphate + 5,10-Methenyltetrahydrofolate (R02301, EC 6.3.3.2). Catalysed by 5-formyltetrahydrofolate cyclo-ligase: fau (AACT_1152).
- 5,10-Methenyltetrahydrofolate => Tetrahydrofolate. 5'-Phosphoribosylglycinamide + 5,10-Methenyltetrahydrofolate + H2O <=> 5'-Phosphoribosyl-N-formylglycinamide + Tetrahydrofolate (R04326, EC 2.1.2.2). Catalysed by phosphoribosylglycinamide formyltransferase 1: purN (AACT_3029).
- 10-Formyltetrahydrofolate => Tetrahydrofolate. 10-Formyltetrahydrofolate + H2O <=> Formate + Tetrahydrofolate (R00944, EC 3.5.1.10). Catalysed by formyltetrahydrofolate deformylase: purU (AACT_1678).
- 10-Formyltetrahydrofolate <=> Tetrahydrofolate. 10-Formyltetrahydrofolate + 5'-Phosphoribosylglycinamide <=> Tetrahydrofolate + 5'-Phosphoribosyl-N-formylglycinamide (R04325, EC 2.1.2.2). Catalysed by phosphoribosylglycinamide formyltransferase 1: purN.
- 10-Formyltetrahydrofolate <=> Tetrahydrofolate. 10-Formyltetrahydrofolate + 1-(5'-Phosphoribosyl)-5-amino-4-imidazolecarboxamide <=> Tetrahydrofolate + 1-(5'-Phosphoribosyl)-5-formamido-4-imidazolecarboxamide (R04560, EC 2.1.2.3). Catalysed by phosphoribosylaminoimidazolecarboxamide formyltransferase / IMP cyclohydrolase: purH (AACT_2165).
- Folate => Tetrahydrofolate. Tetrahydrofolate + 2 NAD+ <=> Folate + 2 NADH + 2 H+ (R00937, EC 1.5.1.3). Catalysed by dihydrofolate reductase: folA.
- Folate => Tetrahydrofolate. Tetrahydrofolate + 2 NADP+ <=> Folate + 2 NADPH + 2 H+ (R00940, EC 1.5.1.3). Catalysed by dihydrofolate reductase: folA.
- Folate <=> Dihydrofolate. Dihydrofolate + NAD+ <=> Folate + NADH + H+ (R02235, EC 1.5.1.3). Catalysed by dihydrofolate reductase: folA.
- Folate <=> Dihydrofolate. Dihydrofolate + NADP+ <=> Folate + NADPH + H+ (R02236, EC 1.5.1.3). Catalysed by dihydrofolate reductase: folA.

Name of this pathway: One carbon pool by folate - Arcobacter acticola
KEGG pathway paco00670
Class: Metabolism > Metabolism of cofactors and vitamins
